Pathway: Starch and sucrose metabolism - Baekduia soli
KEGG pathway bsol00500
Organism: Baekduia soli (Prokaryotes > Bacteria > Actinomycetota > Baekduia)
Genes are placed on KEGG's reference pathway by orthology. The organism may not use every step.
Class: Metabolism > Carbohydrate metabolism

Glycogen biosynthesis, glucose-1P => glycogen/starch (module M00854, complete in this genome):
1. D-Glucose 1-phosphate => UDP-glucose. UTP + D-Glucose 1-phosphate <=> Diphosphate + UDP-glucose (R00289, EC 2.7.7.9). Catalysed by UTP--glucose-1-phosphate uridylyltransferase: FSW04_18965, FSW04_09270.
2. UDP-glucose => Amylose. UDP-glucose + Amylose <=> UDP + Amylose (R00292, EC 2.4.1.11). Catalysed by glycogen synthase: FSW04_08510.
3. From the substrate of step 1: D-Glucose 1-phosphate => ADP-glucose. ATP + D-Glucose 1-phosphate <=> Diphosphate + ADP-glucose (R00948, EC 2.7.7.27). Catalysed by glucose-1-phosphate adenylyltransferase: glgC (FSW04_13480).
4. ADP-glucose => Amylose. Reaction R02421. No gene is listed for this step.
5. Amylose <=> Starch (R02110, EC 2.4.1.18). Catalysed by 1,4-alpha-glucan branching enzyme: FSW04_08980.

Trehalose biosynthesis, D-glucose-1P => trehalose (module M00565, partly present):
1. D-Glucose 1-phosphate => ADP-glucose. Reaction R00948 (glgC), as in step 3 of module M00854.
2. ADP-glucose => Amylose. Reaction R02421. No gene is listed for this step.
3. Amylose => Starch. Reaction R02110 (FSW04_08980), as in step 5 of module M00854.
4. Starch => Maltodextrin. Starch + n H2O <=> (n+1) Maltodextrin (R11261, EC 3.2.1.68). Catalysed by isoamylase: glgX (FSW04_08500), glgX (FSW04_05585).
5. Maltodextrin <=> 1-alpha-D-[(1->4)-alpha-D-Glucosyl](n-1)-alpha-D-glucopyranoside (R01824, EC 5.4.99.15). Catalysed by (1->4)-alpha-D-glucan 1-alpha-D-glucosylmutase: treY (FSW04_08505).
6. 1-alpha-D-[(1->4)-alpha-D-Glucosyl](n-1)-alpha-D-glucopyranoside => alpha,alpha-Trehalose. 1-alpha-D-[(1->4)-alpha-D-Glucosyl](n-1)-alpha-D-glucopyranoside + H2O <=> alpha,alpha-Trehalose + Maltodextrin (R11256, EC 3.2.1.141). Catalysed by maltooligosyltrehalose trehalohydrolase: treZ (FSW04_08495).

Further reactions:
- Starch => D-Glucose 1-phosphate. Starch + Orthophosphate <=> Amylose + D-Glucose 1-phosphate (R02111, EC 2.4.1.1). Catalysed by glycogen phosphorylase: FSW04_06680; 4-alpha-glucanotransferase: FSW04_08475.
- D-Glucose 1-phosphate => CDP-glucose. CTP + D-Glucose 1-phosphate <=> Diphosphate + CDP-glucose (R00956, EC 2.7.7.33). Catalysed by glucose-1-phosphate cytidylyltransferase: FSW04_15770.
- D-Glucose => D-Glucose 6-phosphate. ATP + D-Glucose <=> ADP + D-Glucose 6-phosphate (R00299, EC 2.7.1.2). Catalysed by glucokinase: FSW04_07730, FSW04_09535, FSW04_08790.
- D-Glucose + ADP-glucose => alpha,alpha-Trehalose. ADP-glucose + D-Glucose <=> alpha,alpha-Trehalose + ADP (R08946, EC 2.4.1.245). Catalysed by trehalose synthase: FSW04_00020, FSW04_25355.
- alpha,alpha-Trehalose => D-Glucose. alpha,alpha-Trehalose + H2O <=> 2 D-Glucose (R00010, EC 3.2.1.28). Catalysed by alpha,alpha-trehalase: FSW04_08745, FSW04_08765, FSW04_01635.
- D-Glucose + UDP-glucose => alpha,alpha-Trehalose. UDP-glucose + D-Glucose <=> alpha,alpha-Trehalose + UDP (R11306, EC 2.4.1.245). Catalysed by trehalose synthase: FSW04_00020, FSW04_25355.
- D-Glucose 6-phosphate <=> D-Fructose 6-phosphate (R00771, EC 5.3.1.9). Catalysed by glucose/mannose-6-phosphate isomerase: FSW04_09245.
- UDP-glucose + D-Glucose 6-phosphate => alpha,alpha'-Trehalose 6-phosphate. UDP-glucose + alpha-D-Glucose 6-phosphate <=> UDP + alpha,alpha'-Trehalose 6-phosphate (R02737, EC 2.4.1.15). Catalysed by trehalose 6-phosphate synthase: FSW04_03425.
- alpha,alpha'-Trehalose 6-phosphate => alpha,alpha-Trehalose. alpha,alpha'-Trehalose 6-phosphate + H2O <=> alpha,alpha-Trehalose + Orthophosphate (R02778, EC 3.1.3.12). Catalysed by trehalose 6-phosphate phosphatase: otsB (FSW04_02815).
- alpha-Maltose 1-phosphate => Amylose. alpha-Maltose 1-phosphate + Amylose(n) <=> Orthophosphate + Amylose(n+2) (R09994, EC 2.4.99.16). Catalysed by starch synthase (maltosyl-transferring): FSW04_08480.
- 6-Phospho-beta-D-glucosyl-(1,4)-D-glucose => D-Glucose 6-phosphate + D-Glucose. 6-Phospho-beta-D-glucosyl-(1,4)-D-glucose + H2O <=> D-Glucose + D-Glucose 6-phosphate (R00839, EC 3.2.1.86). Catalysed by 6-phospho-beta-glucosidase: FSW04_24535.
- Maltose => D-Glucose. Maltose + H2O <=> 2 D-Glucose (R00028, EC 3.2.1.20). Catalysed by alpha-glucosidase: FSW04_15695.
- Maltose => D-Glucose + Amylose. Amylose + n D-Glucose <=> n Maltose (R05196, EC 2.4.1.25). Catalysed by 4-alpha-glucanotransferase: FSW04_08475.
- Maltose => alpha-Maltose 1-phosphate. ATP + Maltose <=> ADP + alpha-Maltose 1-phosphate (R09945, EC 2.7.1.175). Catalysed by maltokinase: FSW04_08485.
- Sucrose => D-Glucose + D-Fructose. Sucrose + H2O <=> D-Fructose + D-Glucose (R00801, EC 3.2.1.20). Catalysed by alpha-glucosidase: FSW04_15695.
- D-Fructose => D-Fructose 6-phosphate. ATP + D-Fructose <=> ADP + D-Fructose 6-phosphate (R00760, EC 2.7.1.4). Catalysed by fructokinase: FSW04_13485.
- Sucrose => D-Fructose + Amylose. Sucrose + Amylose <=> D-Fructose + Amylose (R01823, EC 2.4.1.4). Catalysed by amylosucrase: FSW04_24270.

Modules complete in this genome:
- Glycogen biosynthesis, glucose-1P => glycogen/starch (M00854)
